Organism: Chryseobacterium aquifrigidense. Proteins placed by automatic annotation (unreviewed entries).

Sub-pathway: D-glyceraldehyde 3-phosphate and beta-D-fructose 6-phosphate from D-ribose 5-phosphate and D-xylulose 5-phosphate (non-oxidative stage)
Step 2 of 3: transaldolase (EC 2.2.1.2). Genes: tal (FB551_1709, A0A543EKA1)
  D-sedoheptulose 7-phosphate + D-glyceraldehyde 3-phosphate = D-erythrose 4-phosphate + beta-D-fructose 6-phosphate [RHEA:17053]

Sub-pathway: D-ribulose 5-phosphate from D-glucose 6-phosphate (oxidative stage)
Step 1 of 3: glucose-6-phosphate dehydrogenase (NADP(+)) (EC 1.1.1.49); glucose-6-phosphate dehydrogenase [NAD(P)(+)] (EC 1.1.1.363). Genes: zwf (FB551_1793, A0A543EKH4)
  D-glucose 6-phosphate + NADP(+) = 6-phospho-D-glucono-1,5-lactone + NADPH + H(+) [RHEA:15841]
Step 2 of 3: 6-phosphogluconolactonase (EC 3.1.1.31). Genes: pgl (FB551_1792, A0A543EKI7)
  6-phospho-D-glucono-1,5-lactone + H2O = 6-phospho-D-gluconate + H(+) [RHEA:12556]
Step 3 of 3: phosphogluconate dehydrogenase (NADP(+)-dependent, decarboxylating) (EC 1.1.1.44). Genes: FB551_1794 (A0A543EKP8)
  6-phospho-D-gluconate + NADP(+) = D-ribulose 5-phosphate + CO2 + NADPH [RHEA:10116]

Pathway: pentose phosphate pathway (carbohydrate degradation) in Chryseobacterium aquifrigidense.
